A KEGG organism pathway
Organism: Ruminococcus bicirculans (ex Wegman et al. 2014) (Prokaryotes > Bacteria > Clostridia > Ruminococcus)
Genes are placed on KEGG's reference pathway by orthology. The organism may not use every step.
Only part of this genome's gene assignments is listed here.

[Reactions]
* Selenohomocysteine => L-Selenomethionine. Selenohomocysteine + 5-Methyltetrahydropteroyltri-L-glutamate <=> L-Selenomethionine + Tetrahydropteroyltri-L-glutamate (R09365, EC 2.1.1.13, 2.1.1.14). Catalysed by 5-methyltetrahydrofolate--homocysteine methyltransferase: metH (RBI_I01351); 5-methyltetrahydropteroyltriglutamate--homocysteine methyltransferase: metE (RBI_I00713).
* L-Selenomethionine => Selenomethionyl-tRNA(Met). ATP + L-Selenomethionine + tRNA(Met) <=> AMP + Diphosphate + Selenomethionyl-tRNA(Met) (R04773, EC 6.1.1.10). Catalysed by methionyl-tRNA synthetase: metG (RBI_I01468).
* Selenite => Hydrogen selenide. Hydrogen selenide + 3 NADP+ + 3 H2O <=> Selenite + 3 NADPH + 5 H+ (R03596, EC 1.8.1.9). Catalysed by thioredoxin reductase (NADPH): trxB (RBI_I01812).
* Methylselenic acid => Methaneselenol. 2 NADPH + 2 H+ + Methylselenic acid <=> 2 NADP+ + 2 H2O + Methaneselenol (R09372, EC 1.8.1.9). Catalysed by thioredoxin reductase (NADPH): trxB.

Name of this pathway: Selenocompound metabolism - Ruminococcus bicirculans (ex Wegman et al. 2014)
KEGG pathway rus00450
Class: Metabolism > Metabolism of other amino acids
